Lipoprotein biosynthesis (diacylglyceryl transfer) in Lutimaribacter saemankumensis

Class: Protein modification. Proteins placed by automatic annotation (unreviewed entries).

Member: phosphatidylglycerol--prolipoprotein diacylglyceryl transferase (EC 2.5.1.145). Genes: lgt (SAMN05421850_10843, A0A1G8QPS4)
  L-cysteinyl-[prolipoprotein] + a 1,2-diacyl-sn-glycero-3-phospho-(1'-sn-glycerol) = an S-1,2-diacyl-sn-glyceryl-L-cysteinyl-[prolipoprotein] + sn-glycerol 1-phosphate + H(+) [RHEA:56712]
